Pathway: Fanconi anemia pathway - Rhopilema esculentum
KEGG pathway res03460
Organism: Rhopilema esculentum (Eukaryotes > Animals > other Eumetazoa > Cnidarians)
Derived from the reference map by orthology, which does not show that the pathway is active here.
Only part of this genome's gene assignments is listed here.
Class: Genetic Information Processing > Replication and repair

[Interactions and regulation (reference wiring, genes placed by orthology)]
* The complex of 135691794 [ATRIP] + 135694920 [ATR] phosphorylates 135695861 [FANCI].
* 135689678 [WDR48] inhibits 135686325 [FANCL].
* 135691120 [FAAP24] binds 135691834 [TELO2].
* 135691834 [TELO2] activates 135694920 [ATR].
* The complex of 135686325 [FANCL] + 135687971 [UBE2T]/135688080 [UBE2T]/135688218 [UBE2T] + 135691120 [FAAP24] + 135692955 [HES1] ubiquitinates 135695861 [FANCI] and 135696555 [FANCD2].
* 135696555 [FANCD2] activates 135687140 [FAN1].
* 135687140 [FAN1] activates the complex of 135695856 [MLH1] + 135691426 [PMS2].
* The complex of 135687184 [BLM]/135687393 [BLM] + 135692686 [RMI1] + 135691551 [TOP3]/135695415 [TOP3] binds 135682981 [RFA1]/135688934 [RFA2]/135682847 [RPA3].
* 135683307 [BRIP1] activates the complex of 135695856 [MLH1] + 135691426 [PMS2].

[Genes]
* 135691551: DNA topoisomerase 3-alpha-like [K03165; EC 5.6.2.1]
* 135695415: DNA topoisomerase 3-beta-1-like [K03165; EC 5.6.2.1]
* 135681331: DNA polymerase eta-like [K03509; EC 2.7.7.7]
* 135682503: DNA polymerase iota-like [K03510; EC 2.7.7.7]
* 135683872: DNA polymerase kappa-like [K03511; EC 2.7.7.7]
* 135688192: DNA repair protein REV1 [K03515; EC 2.7.7.-]
* 135690590: DNA repair protein RAD51 homolog 1-like [K04482]
* 135692955: transcription factor HES-2-like [K06054]
* 135694920: serine/threonine-protein kinase ATR-like isoform X1 [K06640; EC 2.7.11.1]
* 135682981: replication factor A1 [K07466]
* 135695856: DNA mismatch repair protein MLH1 [K08734]
* 135692347: crossover junction endonuclease MUS81 [K08991; EC 3.1.22.-]
* 135686325: E3 ubiquitin-protein ligase FANCL-like [K10606; EC 2.3.2.27]
* 135688934: replication factor A2 [K10739]
* 135682847: replication factor A3 [K10740]
* 135695019: DNA excision repair protein ERCC-4 [K10848; EC 3.1.-.-]
* 135692198: DNA excision repair protein ERCC-1 [K10849]
* 135691426: DNA mismatch repair protein PMS2 [K10858]
* 135696555: fanconi anemia group D2 protein [K10891]
* 135695861: fanconi anemia group I protein [K10895]
* 135691120: fanconi anemia-associated protein [K10898]
* 135687184: recQ-like DNA helicase BLM [K10901; EC 5.6.2.4]
* 135687393: recQ-like DNA helicase BLM isoform X1 [K10901; EC 5.6.2.4]
* 135691794: ATR interacting protein [K10905]
* 135692686: RecQ-mediated genome instability protein 1 [K10990]
* 135691834: telomere length regulation protein TEL2 homolog [K11137]
* 135687971: ubiquitin-conjugating enzyme E2 T-like isoform X1 [K13960; EC 2.3.2.23]
* 135688080: ubiquitin-conjugating enzyme E2 T-like [K13960; EC 2.3.2.23]
* 135688218: ubiquitin-conjugating enzyme E2 T-like isoform X1 [K13960; EC 2.3.2.23]
* 135689678: WD repeat-containing protein 48 [K15361]
* 135683307: Fanconi anemia group J protein homolog [K15362; EC 5.6.2.3]
* 135687140: fanconi-associated nuclease 1-like [K15363; EC 3.1.21.-, 3.1.4.1]
